EMBL GEMs Fimbriiglobus ruber SP5: Glutamate metabolism
Organism: Fimbriiglobus ruber SP5
6 reactions and 7 genes.
The model file names no subsystems; reactions are grouped by the subsystem or pathway that their identifiers have in BiGG, VMH, KEGG or MetaCyc, so a group may be only a fragment of its pathway.

- ATP + L-Glutamate + Ammonium => ADP + L-Glutamine + H+ + Phosphate in the cytosol. Glutamine synthetase (EC 6.3.1.2), encoded by WP_088254363.1 or WP_088260746.1.
- L-Glutamine + H2O => L-Glutamate + Ammonium in the cytosol. Glutaminase (EC 6.3.5.5), encoded by WP_088256493.1.
- L-Glutamate + H2O + Nicotinamide adenine dinucleotide => 2-Oxoglutarate + H+ + Nicotinamide adenine dinucleotide - reduced + Ammonium in the cytosol. Glutamate dehydrogenase  NAD (EC 1.4.1.4), encoded by WP_088252700.1.
- L-Glutamate + H2O + Nicotinamide adenine dinucleotide phosphate <=> 2-Oxoglutarate + H+ + Nicotinamide adenine dinucleotide phosphate - reduced + Ammonium in the cytosol. Glutamate dehydrogenase (NADP) (EC 1.4.1.4), encoded by WP_088252700.1.
- 2-Oxoglutarate + L-Glutamine + H+ + Nicotinamide adenine dinucleotide - reduced => 2 L-Glutamate + Nicotinamide adenine dinucleotide in the cytosol. Glutamate synthase  NADH2 (EC 1.4.1.14), encoded by WP_088252011.1 and WP_088260057.1.
- 2-Oxoglutarate + L-Glutamine + H+ + Nicotinamide adenine dinucleotide phosphate - reduced => 2 L-Glutamate + Nicotinamide adenine dinucleotide phosphate in the cytosol. Glutamate synthase (NADPH) (EC 1.4.1.13), encoded by WP_088260056.1 and WP_088260057.1.